MapMan bin: External stimuli response > light > UV-A/blue light > cryptochrome-mediated photoperception
Species: Oryza brachyantha
Database: MapMan bin assignment (PLAZA 5.0)
Identifier: 26.1.2.1
Parent bin: External stimuli response > light > UV-A/blue light
Child terms with annotated genes: External stimuli response > light > UV-A/blue light > cryptochrome-mediated photoperception > cryptochrome photoreceptor (CRY) (4); External stimuli response > light > UV-A/blue light > cryptochrome-mediated photoperception > transcriptional regulator (CIB) (16); External stimuli response > light > UV-A/blue light > cryptochrome-mediated photoperception > cryptochrome-signalling inhibitor (BIC) (1)

External stimuli response > light > UV-A/blue light > cryptochrome-mediated photoperception > cryptochrome photoreceptor (CRY) (4):
OB02G28920, LOC102703956, LOC102716844, OB06G31370

External stimuli response > light > UV-A/blue light > cryptochrome-mediated photoperception > transcriptional regulator (CIB) (16):
LOC102700386 LOC102701376 LOC102702544 LOC102704550 LOC102705273 LOC102711227 LOC102711960 LOC102718370 OB04G16610 OB05G10240 OB06G28840 OB07G14580 OB08G25860 OB08G27870 OB09G21960 OB11G19520

External stimuli response > light > UV-A/blue light > cryptochrome-mediated photoperception > cryptochrome-signalling inhibitor (BIC) (1):
- OB04G18940
